Pathway: Fluorobenzoate degradation - Capsulimonas corticalis
KEGG pathway ccot00364
Organism: Capsulimonas corticalis (Prokaryotes > Bacteria > Armatimonadota > Capsulimonas)
Derived from the reference map by orthology, which does not show that the pathway is active here.
Class: Metabolism > Xenobiotics biodegradation and metabolism

## Reactions
5-Fluoromuconolactone => 2-Maleylacetate. 5-Fluoromuconolactone + H2O <=> 2-Maleylacetate + Hydrofluoric acid (R08120, EC 3.1.1.45). Catalysed by carboxymethylenebutenolidase: CCAX7_17030, CCAX7_51300.
4-Fluoromuconolactone => 2-Maleylacetate. 4-Fluoromuconolactone + H2O <=> 2-Maleylacetate + Hydrofluoric acid (R08121, EC 3.1.1.45). Catalysed by carboxymethylenebutenolidase: CCAX7_17030, CCAX7_51300.
